Organism: Homo sapiens
Evidence: text mining, prediction, high-throughput screens or automatic expansion of pathway diagrams; not curated as such by hand

Text-mined or predicted regulation:
Transcription factors without a cited paper, each regulates transcription of [this gene product]: E2F1 [RegNetwork, TRED, DoRothEA confidence D]; ETS1 [PAZAR, DoRothEA confidence D]

Target: RANGRF
Identifier: Q9HD47
Protein name: Ran guanine nucleotide release factor